Organism: Alistipes dispar. Proteins placed by automatic annotation (unreviewed entries).

Sub-pathway: GMP from XMP (L-Gln route)
Step 1 of 1: GMP synthase (glutamine-hydrolyzing) (EC 6.3.5.2). Genes: guaA (A5CPEGH6_02780, A0A4Y1WXD6)
  XMP + L-glutamine + ATP + H2O = GMP + L-glutamate + AMP + diphosphate + 2 H(+) [RHEA:11680]

Pathway: GMP biosynthesis (purine metabolism) in Alistipes dispar.
